Pathway: Calcium signaling pathway - Sardina pilchardus (sardine)
KEGG pathway spil04020
Organism: Sardina pilchardus (sardine) (Eukaryotes > Animals > Fishes > other Teleostei)
Projected from a reference pathway through KEGG orthologs, so not all of it need apply to this organism.
Class: Environmental Information Processing > Signal transduction

Ca2+ that enters the cell from the outside is a principal source of signal Ca2+. Entry of Ca2+ is driven by the presence of a large electrochemical gradient across the plasma membrane. Cells use this external source of signal Ca2+ by activating various entry channels with widely different properties. The voltage-operated channels (VOCs) are found in excitable cells and generate the rapid Ca2+ fluxes that control fast cellular processes. There are many other Ca2+-entry channels, such as the receptor-operated channels (ROCs), for example the NMDA (N-methyl-D-aspartate) receptors (NMDARs) that respond to glutamate. There also are second-messenger-operated channels (SMOCs) and store-operated channels (SOCs). The other principal source of Ca2+ for signalling is the internal stores that are located primarily in the endoplasmic/sarcoplasmic reticulum (ER/SR), in which inositol-1,4,5-trisphosphate receptors (IP3Rs) or ryanodine receptors (RYRs) regulate the release of Ca2+. The principal activator of these channels is Ca2+ itself and this process of Ca2+-induced Ca2+ release is central to the mechanism of Ca2+ signalling. Various second messengers or modulators also control the release of Ca2+. IP3, which is generated by pathways using different isoforms of phospholipase C (PLCbeta, delta, epsilon, gamma and zeta), regulates the IP3Rs. Cyclic ADP-ribose (cADPR) releases Ca2+ via RYRs. Nicotinic acid adenine dinucleotide phosphate (NAADP) may activate a distinct Ca2+ release mechanism on separate acidic Ca2+ stores. Ca2+ release via the NAADP-sensitive mechanism may also feedback onto either RYRs or IP3Rs. cADPR and NAADP are generated by CD38. This enzyme might be sensitive to the cellular metabolism, as ATP and NADH inhibit it. The influx of Ca2+ from the environment or release from internal stores causes a very rapid and dramatic increase in cytoplasmic calcium concentration, which has been widely exploited for signal transduction. Some proteins, such as troponin C (TnC) involved in muscle contraction, directly bind to and sense Ca2+. However, in other cases Ca2+ is sensed through intermediate calcium sensors such as calmodulin (CALM).

[Interactions and regulation (reference wiring, genes placed by orthology)]
slc8a4b group (slc8a4b, slc8a1b, slc8a3, slc8a4a, slc8a1a, slc8a2b, 134080159 [SLC8A]) is linked to Sodium cation and Calcium cation (relation type not given).
Calcium cation is linked to plcd1a group (plcd1a, plcd3b, plcd4a, plcd1b, plcd4b, 134070295 [PLCD]) (relation type not given).
plcd1a group is linked to itpr1b group (itpr1b, itpr1a, itpr2, itpr3) via D-myo-Inositol 1,4,5-trisphosphate.
plcd1a group is linked to prkcab group (prkcab, prkcaa, prkcg, 134077170 [PRKCB], 134080754 [PRKCB]) via Diacylglycerol.
itpr1b group is linked to Calcium cation (relation type not given).
prkcab group is linked to Calcium cation (relation type not given).
chrm1b group (chrm1b, chrm3a, chrm3b, chrm5a, chrm5b, adrb1, adrb2b, adrb3a, drd1a, drd1b, hrh2a, hrh2b, htr4, htr5ab, htr6, htr7a, htr7c, adora2aa, adora2b, drd5a, drd6b, 134068548 [CHRM1], 134092448 [ADRB2], 134101389 [ADRB3], 134099770 [HTR4], si:dkey-247m21.3, 134070591 [HTR7], 134101010 [HTR7], 134101385 [ADORA2A], 134063994 [DRD5], 134064533 [DRD5]) activates gnas/gnal/134076387 [GNAS].
gnas/gnal/134076387 [GNAS] activates adcy1a group (adcy1a, adcy2b, adcy2a, adcy3a, adcy7, adcy8, 134099610 [ADCY1], 134098509 [ADCY3], si:ch211-132f19.7, si:dkey-206f10.1).
adcy1a group is linked to prkacbb/prkacaa/prkacba via 3',5'-Cyclic AMP.
prkacbb/prkacaa/prkacba inhibits pln1 by phosphorylation.
pln1 inhibits atp2a1 group (atp2a1, atp2a1l, atp2a3, atp2a2a, atp2a2b, si:dkey-28b4.8).
atp2a1 group is linked to Calcium cation (relation type not given).
atp2b1a group (atp2b1a, atp2b3b, atp2b3a, atp2b2, atp2b4, atp2b1b) is linked to Calcium cation (relation type not given).
stim1a/stim2a activates orai1a/orai1b/orai2.
orai1a/orai1b/orai2 is linked to Calcium cation (relation type not given).
134099359 [SLN] inhibits atp2a1 group.
The complex of vdac1 group (vdac1, vdac2, vdac3, 134069556 [VDAC2], zgc:56235) + ppifa/ppifb + slc25a4/slc25a5/slc25a6 is linked to Calcium cation (relation type not given).
tnnc1b group (tnnc1b, tnnc1a, 134092704 [TNNC1], 134087241 [TNNC2], 134087242 [TNNC2]) is linked to Calcium cation (relation type not given).
cacna1c group (cacna1c, cacna1db, cacna1da, cacna1fb, cacna1fa, cacna1sa, 134087140 [CACNA1S]) is linked to Calcium cation (relation type not given).
cacna1c group activates ryr1b group (ryr1b, ryr2b, ryr2a, ryr3, 134080645 [RYR1], 134067936 [RYR3]).
ryr1b group is linked to Calcium cation (relation type not given).
cacna1aa group (cacna1aa, cacna1ab, cacna1ba, cacna1bb) is linked to Calcium cation (relation type not given).
cacna1g/cacna1ia/134079069 [CACNA1I] is linked to Calcium cation (relation type not given).
chrna11 group (chrna11, chrna7a, chrna8, grin1b, grin1a, grin2ab, grin2aa, grin2ba, grin2bb, grin2ca, grin2cb, grin2da, grin2db, grin3a, grin3ba, grin3bb, p2rx2, p2rx3b, p2rx3a, p2rx4a, p2rx4b, p2rx5, p2rx7, 134069061 [CHRNA7], 134070484 [P2RX4]) is linked to Calcium cation (relation type not given).
phkg2 group (phkg2, phkg1a, phka1a, phka2, phkb) binds calm2b group (calm2b, calm2a, calm1a, calm3b, calml4a, calm1b, calm3a, 134092381 [CALM], 134093956 [CALM]).
calm2b group activates mylkb group (mylkb, mylk4a, mylk5, mylk2, mylk3, 134069657 [MYLK], 134078257 [MYLK], 134101614 [MYLK]), pde1cb/pde1ca/pde1a and adcy3a group (adcy1a, adcy3a, adcy8, 134099610 [ADCY1], 134098509 [ADCY3], si:ch211-132f19.7, si:dkey-206f10.1).
calm2b group is linked to Calcium cation (relation type not given).
calm2b group binds nos1.
ppp3ca group (ppp3ca, ppp3cca, ppp3cb, ppp3ccb, ppp3r1a, ppp3r1b, 134059981 [PPP3C]) binds calm2b group.
ppp3ca group activates nfatc1 group (nfatc1, nfatc2a, nfatc3b, nfatc3a, nfatc4, 134082571 [NFATC1], 134091838 [NFATC2]) by dephosphorylation.
camk1da group (camk1da, camk1gb, camk1a, camk1b, camk1ga, camk1db, camk2g2, camk2d2, camk2g1, camk2a, camk2b2, camk4, 134060353 [CAMK2], 134088496 [CAMK2], si:ch73-60h1.1) binds calm2b group.
egf group (egf, tgfa, pdgfba, pdgfc, pdgfd, fgf1a, fgf2, fgf8a, fgf16, fgf18a, fgf20b, fgf8b, fgf10b, fgf5, fgf17, fgf6a, fgf4, fgf3, fgf24, fgf7, fgf10a, fgf20a, fgf22, fgf19, fgf21, vegfaa, vegfab, vegfd, vegfc, ngfa, ngfb, hgfb, mst1, gdnfa, gdnfb, 134076536 [PDGFA], 134079605 [FGF1], 134080448 [FGF], 134080392 [VEGFC_D]) activates egfra group (egfra, erbb2, erbb3b, erbb3a, pdgfra, pdgfrb, fgfr1a, fgfr1b, fgfr2, fgfr3, fgfr4, flt1, kdrl, flt4, kdr, ntrk1, ntrk2a, ntrk2b, ntrk3b, ntrk3a, met, mst1rb, mst1ra, ret, 134066455 [EGFR], 134070949 [ERBB4], 134078119 [ERBB4], 134080394 [PDGFRB], 134080443 [FGFR2]).
egfra group activates plcg1/plcg2.
plcg1/plcg2 is linked to itpr1b group via D-myo-Inositol 1,4,5-trisphosphate.
plcg1/plcg2 is linked to prkcab group via Diacylglycerol.
f2r group (f2r, bdkrb2, bdkrb1, chrm1b, chrm2a, chrm2b, chrm3a, chrm3b, adra1aa, adra1ab, adra1ba, adra1d, hrh1, htr2cl1, htr2ab, htr2b, agtr1b, agtr1a, grpr, cckar, cckbrb, cxcr4a, cxcr4b, ednraa, ntsr1, tacr1a, tacr1b, tacr2, tacr3l, tacr3a, oxtrb, oxtra, lhcgr, ptger1c, ptger1a, ptger3, ptgfr, tbxa2r, ptafr, trhrb, trhra, trhr2, ltb4r2b, cysltr1, cysltr3, cysltr2b, grm1b, grm5a, grm5b, 134068002 [BDKRB2], si:dkey-63b1.1, 134068548 [CHRM1], 134093488 [CHRM2], 134068739 [ADRA1B], 134066532 [ADRA1D], 134071737 [CCKAR], 134060465 [EDNRA], 134087002 [NTSR1], 134060458 [TACR3], 134063545 [LHCGR], 134076702 [PTGER1], 134088261 [TRHR], 134068864 [CYSLTR1], 134099642 [CYSLTR1], 134097405 [GRM1]) activates gna11b/134100460 [GNAQ].
gna11b/134100460 [GNAQ] activates plcb3 group (plcb3, plcb2, plcb1, plcb4a, plcb1l, 134097887 [PLCB]).
plcb3 group is linked to itpr1b group via D-myo-Inositol 1,4,5-trisphosphate.
plcb3 group is linked to prkcab group via Diacylglycerol.
plce1/134064047 [PLCE] is linked to itpr1b group via D-myo-Inositol 1,4,5-trisphosphate.
plce1/134064047 [PLCE] is linked to prkcab group via Diacylglycerol.
plce1/134064047 [PLCE] is linked to 3',5'-Cyclic AMP (relation type not given).
134093915 [PLCZ] is linked to itpr1b group via D-myo-Inositol 1,4,5-trisphosphate.
134093915 [PLCZ] is linked to prkcab group via Diacylglycerol.
casq1b group (casq1b, casq1a, casq2, 134071229 [CASQ2]) binds the complex of unm_hu7910 + ryr1b group.
ptk2ba/ptk2bb is linked to Calcium cation (relation type not given).
134065914 [CD38]/134066182 [CD38] is linked to ryr1b group via Cyclic ADP-ribose.
134065914 [CD38]/134066182 [CD38] is linked to ATP and NADH (relation type not given).
134065914 [CD38]/134066182 [CD38] is linked to tpcn1 via Nicotinic acid adenine dinucleotide phosphate.
tpcn1 is linked to Calcium cation (relation type not given).
1-Phosphatidyl-1D-myo-inositol 3,5-bisphosphate is linked to tpcn1 and mcoln1b/mcoln2/134091152 [MCOLN1] (relation type not given).
mcoln1b/mcoln2/134091152 [MCOLN1] is linked to Calcium cation (relation type not given).
itpka group (itpka, itpkca, itpkb, itpkcb) is linked to Calcium cation (relation type not given).

[Genes]
unm_hu7910 (134066013): aspartate beta-hydroxylase [K00476; EC 1.14.11.16]
phkg2 (134070004): (RefSeq) phosphorylase b kinase gamma catalytic chain, liver/testis isoform [K00871; EC 2.7.11.19]
phkg1a (134099542): (RefSeq) phosphorylase kinase, gamma 1a (muscle) [K00871; EC 2.7.11.19]
mylkb (134062607): (RefSeq) myosin light chain kinase, smooth muscle isoform X1 [K00907; EC 2.7.11.18]
134069657: myosin light chain kinase, smooth muscle-like [K00907; EC 2.7.11.18]
mylk4a (134073918): (RefSeq) myosin light chain kinase 2, skeletal/cardiac muscle isoform X1 [K00907; EC 2.7.11.18]
mylk5 (134077505): (RefSeq) myosin light chain kinase, smooth muscle isoform X1 [K00907; EC 2.7.11.18]
134078257: myosin light chain kinase, smooth muscle-like [K00907; EC 2.7.11.18]
mylk2 (134087572): (RefSeq) myosin light chain kinase 2, skeletal/cardiac muscle [K00907; EC 2.7.11.18]
mylk3 (134095664): (RefSeq) myosin light chain kinase 3 isoform X1 [K00907; EC 2.7.11.18]
134101614: myosin light chain kinase 3-like [K00907; EC 2.7.11.18]
itpka (134067341): 1D-myo-inositol-triphosphate 3-kinase [K00911; EC 2.7.1.127]
itpkca (134079813): 1D-myo-inositol-triphosphate 3-kinase [K00911; EC 2.7.1.127]
itpkb (134097508): 1D-myo-inositol-triphosphate 3-kinase [K00911; EC 2.7.1.127]
itpkcb (134099084): 1D-myo-inositol-triphosphate 3-kinase [K00911; EC 2.7.1.127]
plcg1 (134087283): phosphatidylinositol phospholipase C, gamma-1 [K01116; EC 3.1.4.11]
134065914: ADP-ribosyl cyclase/cyclic ADP-ribose hydrolase 1-like [K01242; EC 3.2.2.6, 2.4.99.20]
134066182: ADP-ribosyl cyclase/cyclic ADP-ribose hydrolase 1-like [K01242; EC 3.2.2.6, 2.4.99.20]
calm2b (134061914): calmodulin [K02183]
calm2a (134063494): calmodulin [K02183]
calm1a (134067049): calmodulin [K02183]
calm3b (134079858): calmodulin [K02183]
134092381: calmodulin [K02183]
134093956: calmodulin [K02183]
calml4a (134096049): calmodulin [K02183]
calm1b (134097496): calmodulin [K02183]
calm3a (134100225): calmodulin [K02183]
ngfa (134087803): nerve growth factor, beta [K02582]
ngfb (134092391): nerve growth factor, beta [K02582]
prkcab (134076859): (RefSeq) protein kinase C alpha type isoform X1 [K02677; EC 2.7.11.13]
prkcaa (134093402): (RefSeq) protein kinase C, alpha, a [K02677; EC 2.7.11.13]
ntrk1 (134082786): (RefSeq) high affinity nerve growth factor receptor isoform X1 [K03176; EC 2.7.10.1]
f2r (134088991): coagulation factor II (thrombin) receptor [K03914]
bdkrb2 (134067755): bradykinin receptor B2 [K03916]
134068002: bradykinin receptor B2 [K03916]
bdkrb1 (134068004): bradykinin receptor B2 [K03916]
si:dkey-63b1.1 (134097430): bradykinin receptor B2 [K03916]
134068548: muscarinic acetylcholine receptor M1 [K04129]
chrm1b (134079791): muscarinic acetylcholine receptor M1 [K04129]
chrm2a (134062564): muscarinic acetylcholine receptor M2 [K04130]
134093488: muscarinic acetylcholine receptor M2 [K04130]
chrm2b (134094208): muscarinic acetylcholine receptor M2 [K04130]
chrm3a (134064253): muscarinic acetylcholine receptor M3 [K04131]
chrm3b (134070099): muscarinic acetylcholine receptor M3 [K04131]
chrm5a (134067794): muscarinic acetylcholine receptor M5 [K04133]
chrm5b (134097997): muscarinic acetylcholine receptor M5 [K04133]
adra1aa (134088442): adrenergic receptor alpha-1A [K04135]
adra1ab (134101213): adrenergic receptor alpha-1A [K04135]
134068739: adrenergic receptor alpha-1B [K04136]
adra1ba (134079862): adrenergic receptor alpha-1B [K04136]
134066532: adrenergic receptor alpha-1D [K04137]
adra1d (134075143): adrenergic receptor alpha-1D [K04137]
adrb1 (134069620): adrenergic receptor beta-1 [K04141]
adrb2b (134080360): adrenergic receptor beta-2 [K04142]
134092448: adrenergic receptor beta-2 [K04142]
adrb3a (134088590): adrenergic receptor beta-3 [K04143]
134101389: adrenergic receptor beta-3 [K04143]
drd1a (134069023): dopamine receptor D1 [K04144]
drd1b (134079601): dopamine receptor D1 [K04144]
hrh1 (134092323): histamine receptor H1 [K04149]
hrh2a (134069447): histamine receptor H2 [K04150]
hrh2b (134080452): histamine receptor H2 [K04150]
htr2cl1 (134060332): 5-hydroxytryptamine receptor 2 [K04157]
htr2ab (134071224): 5-hydroxytryptamine receptor 2 [K04157]
htr2b (134102686): 5-hydroxytryptamine receptor 2 [K04157]
htr4 (134096168): 5-hydroxytryptamine receptor 4 [K04160]
134099770: 5-hydroxytryptamine receptor 4 [K04160]
si:dkey-247m21.3 (134100827): 5-hydroxytryptamine receptor 4 [K04160]
htr5ab (134066538): 5-hydroxytryptamine receptor 5 [K04161]
htr6 (134088113): 5-hydroxytryptamine receptor 6 [K04162]
htr7a (134063934): 5-hydroxytryptamine receptor 7 [K04163]
134070591: 5-hydroxytryptamine receptor 7 [K04163]
htr7c (134088881): 5-hydroxytryptamine receptor 7 [K04163]
134101010: 5-hydroxytryptamine receptor 7 [K04163]
agtr1b (134066070): angiotensin II receptor type 1 [K04166]
agtr1a (134101869): angiotensin II receptor type 1 [K04166]
grpr (134071703): gastrin-releasing peptide receptor [K04169]
cxcr4a (134062477): (RefSeq) C-X-C chemokine receptor type 4a [K04189]
cxcr4b (134078268): (RefSeq) C-X-C chemokine receptor type 4b [K04189]
cckar (134060508): cholecystokinin A receptor [K04194]
134071737: cholecystokinin A receptor [K04194]
cckbrb (134078444): cholecystokinin A receptor [K04194]
ednraa (134059890): endothelin receptor type A [K04197]
134060465: endothelin receptor type A [K04197]
134087002: neurotensin receptor 1 [K04211]
ntsr1 (134088150): neurotensin receptor 1 [K04211]
tacr1a (134089583): tachykinin receptor 1 [K04222]
tacr1b (134100604): tachykinin receptor 1 [K04222]
tacr2 (134064397): tachykinin receptor 2 [K04223]
134060458: tachykinin receptor 3 [K04224]
tacr3l (134062010): tachykinin receptor 3 [K04224]
tacr3a (134098423): tachykinin receptor 3 [K04224]
oxtrb (134092144): oxytocin receptor [K04229]
oxtra (134092327): oxytocin receptor [K04229]
134063545: lutropin-choriogonadotropic hormone receptor [K04248]
lhcgr (134063725): lutropin-choriogonadotropic hormone receptor [K04248]
ptger1c (134075977): prostaglandin E receptor 1 [K04258]
134076702: prostaglandin E receptor 1 [K04258]
ptger1a (134080045): prostaglandin E receptor 1 [K04258]
ptger3 (134101693): prostaglandin E receptor 3 [K04260]
ptgfr (134102775): prostaglandin F receptor [K04262]
tbxa2r (134102724): thromboxane A2 receptor [K04264]
adora2aa (134089628): adenosine receptor A2a [K04266]
134101385: adenosine receptor A2a [K04266]
adora2b (134079994): adenosine receptor A2b [K04267]
ptafr (134068166): platelet-activating factor receptor [K04279]
trhrb (134073188): thyrotropin-releasing hormone receptor [K04282]
trhra (134082034): thyrotropin-releasing hormone receptor [K04282]
134088261: thyrotropin-releasing hormone receptor [K04282]
trhr2 (134094092): thyrotropin-releasing hormone receptor [K04282]
ltb4r2b (134075102): leukotriene B4 receptor 2 [K04297]
134068864: cysteinyl leukotriene receptor 1 [K04322]
cysltr1 (134069214): cysteinyl leukotriene receptor 1 [K04322]
cysltr3 (134093003): cysteinyl leukotriene receptor 1 [K04322]
134099642: cysteinyl leukotriene receptor 1 [K04322]
cysltr2b (134100174): cysteinyl leukotriene receptor 2 [K04323]
cacna1aa (134075867): voltage-dependent calcium channel P/Q type alpha-1A [K04344]
cacna1ab (134078978): voltage-dependent calcium channel P/Q type alpha-1A [K04344]
prkacbb (134074172): (RefSeq) protein kinase, cAMP-dependent, catalytic, beta b isoform X1 [K04345; EC 2.7.11.11]
prkacaa (134077568): (RefSeq) protein kinase, cAMP-dependent, catalytic, alpha, genome duplicate a isoform X1 [K04345; EC 2.7.11.11]
prkacba (134101807): (RefSeq) protein kinase, cAMP-dependent, catalytic, beta a isoform X1 [K04345; EC 2.7.11.11]
134059981: serine/threonine-protein phosphatase 2B catalytic subunit [K04348; EC 3.1.3.16]
ppp3ca (134079542): serine/threonine-protein phosphatase 2B catalytic subunit [K04348; EC 3.1.3.16]
ppp3cca (134088937): serine/threonine-protein phosphatase 2B catalytic subunit [K04348; EC 3.1.3.16]
ppp3cb (134095775): serine/threonine-protein phosphatase 2B catalytic subunit [K04348; EC 3.1.3.16]
ppp3ccb (134100364): serine/threonine-protein phosphatase 2B catalytic subunit [K04348; EC 3.1.3.16]
egf (134096174): epidermal growth factor [K04357]
fgf8a (134063794): fibroblast growth factor [K04358]
fgf16 (134068459): fibroblast growth factor [K04358]
fgf18a (134068762): fibroblast growth factor [K04358]
fgf20b (134068939): fibroblast growth factor [K04358]
fgf8b (134078348): fibroblast growth factor [K04358]
134080448: fibroblast growth factor [K04358]
fgf10b (134089436): fibroblast growth factor [K04358]
fgf5 (134089454): fibroblast growth factor [K04358]
fgf17 (134089698): fibroblast growth factor [K04358]
fgf6a (134093519): fibroblast growth factor [K04358]
fgf4 (134094310): fibroblast growth factor [K04358]
fgf3 (134094508): fibroblast growth factor [K04358]
fgf24 (134095535): fibroblast growth factor [K04358]
fgf7 (134095989): fibroblast growth factor [K04358]
fgf10a (134100888): fibroblast growth factor [K04358]
fgf20a (134101754): fibroblast growth factor [K04358]
fgf22 (134102167): fibroblast growth factor [K04358]
134076536: platelet-derived growth factor subunit A-like [K04359]
ntrk2a (134089218): (RefSeq) neurotrophic tyrosine kinase, receptor, type 2a isoform X1 [K04360; EC 2.7.10.1]
ntrk2b (134100932): (RefSeq) LOW QUALITY PROTEIN: neurotrophic tyrosine kinase, receptor, type 2b [K04360; EC 2.7.10.1]
134066455: epidermal growth factor receptor-like isoform X1 [K04361; EC 2.7.10.1]
egfra (134073125): (RefSeq) epidermal growth factor receptor [K04361; EC 2.7.10.1]
fgfr1a (134088551): (RefSeq) fibroblast growth factor receptor 1-A isoform X1 [K04362; EC 2.7.10.1]
fgfr1b (134100610): (RefSeq) fibroblast growth factor receptor 1b isoform X1 [K04362; EC 2.7.10.1]
pdgfra (134102833): (RefSeq) platelet-derived growth factor receptor alpha [K04363; EC 2.7.10.1]
nfatc1 (134072549): nuclear factor of activated T-cells, cytoplasmic 1 [K04446]
134082571: nuclear factor of activated T-cells, cytoplasmic 1 [K04446]
134060353: calcium/calmodulin-dependent protein kinase type II delta 1 chain isoform X1 [K04515; EC 2.7.11.17]
camk2g2 (134064301): (RefSeq) calcium/calmodulin-dependent protein kinase type II subunit gamma isoform X1 [K04515; EC 2.7.11.17]
camk2d2 (134064455): (RefSeq) calcium/calmodulin-dependent protein kinase type II delta 2 chain isoform X1 [K04515; EC 2.7.11.17]
camk2g1 (134069787): (RefSeq) calcium/calmodulin-dependent protein kinase (CaM kinase) II gamma 1 isoform X1 [K04515; EC 2.7.11.17]
camk2a (134080395): (RefSeq) calcium/calmodulin-dependent protein kinase type II subunit alpha isoform X1 [K04515; EC 2.7.11.17]
134088496: calcium/calmodulin-dependent protein kinase type II delta chain-like [K04515; EC 2.7.11.17]
camk2b2 (134101444): calcium/calmodulin-dependent protein kinase type II subunit beta isoform X1 [K04515; EC 2.7.11.17]
grm1b (134068145): metabotropic glutamate receptor 1 [K04603]
134097405: metabotropic glutamate receptor 1 [K04603]
grm5a (134080911): metabotropic glutamate receptor 5 [K04604]
grm5b (134099267): metabotropic glutamate receptor 5 [K04604]
134076387: guanine nucleotide-binding protein G(s) subunit alpha [K04632]
gnas (134092392): guanine nucleotide-binding protein G(s) subunit alpha [K04632]
gnal (134065760): guanine nucleotide-binding protein G(olf) subunit alpha [K04633]
134100460: guanine nucleotide-binding protein G(q) subunit alpha [K04634]
gna11b (134072252): guanine nucleotide-binding protein subunit alpha-11 [K04635]
134069061: nicotinic acetylcholine receptor alpha-7 [K04809]
chrna11 (134072856): nicotinic acetylcholine receptor alpha-7 [K04809]
chrna7a (134095735): nicotinic acetylcholine receptor alpha-7 [K04809]
chrna8 (134100185): nicotinic acetylcholine receptor alpha-7 [K04809]
cacna1ba (134089578): voltage-dependent calcium channel N type alpha-1B [K04849]
cacna1bb (134100718): voltage-dependent calcium channel N type alpha-1B [K04849]
cacna1c (134061845): voltage-dependent calcium channel L type alpha-1C [K04850]
cacna1db (134088116): voltage-dependent calcium channel L type alpha-1D [K04851]
cacna1da (134092112): voltage-dependent calcium channel L type alpha-1D [K04851]
cacna1fb (134086884): voltage-dependent calcium channel L type alpha-1F [K04853]
cacna1fa (134088123): voltage-dependent calcium channel L type alpha-1F [K04853]
cacna1g (134070081): voltage-dependent calcium channel T type alpha-1G [K04854]
cacna1ia (134075871): voltage-dependent calcium channel T type alpha-1I [K04856]
134079069: voltage-dependent calcium channel T type alpha-1I [K04856]
134087140: voltage-dependent calcium channel L type alpha-1S [K04857]
cacna1sa (134092942): voltage-dependent calcium channel L type alpha-1S [K04857]
itpr1b (134091862): inositol 1,4,5-triphosphate receptor type 1 [K04958]
itpr1a (134092740): inositol 1,4,5-triphosphate receptor type 1 [K04958]
itpr2 (134093746): inositol 1,4,5-triphosphate receptor type 2 [K04959]
itpr3 (134087497): inositol 1,4,5-triphosphate receptor type 3 [K04960]
134080645: ryanodine receptor 1 [K04961]
ryr1b (134099020): ryanodine receptor 1 [K04961]
ryr2b (134064251): ryanodine receptor 2 [K04962]
ryr2a (134069579): ryanodine receptor 2 [K04962]
134067936: ryanodine receptor 3 [K04963]
ryr3 (134098549): ryanodine receptor 3 [K04963]
mcoln1b (134076707): mucolipin 1 [K04992]
134091152: mucolipin 1 [K04992]
mcoln2 (134102125): mucolipin 2 [K04993]
erbb2 (134069595): (RefSeq) receptor tyrosine-protein kinase erbB-2 [K05083; EC 2.7.10.1]
erbb3b (134087635): (RefSeq) receptor tyrosine-protein kinase erbB-3b [K05084; EC 2.7.10.1]
erbb3a (134091865): (RefSeq) receptor tyrosine-protein kinase erbB-3a isoform X1 [K05084; EC 2.7.10.1]
134070949: receptor tyrosine-protein kinase erbB-4-like [K05085; EC 2.7.10.1]
134078119: receptor tyrosine-protein kinase erbB-4-like isoform X1 [K05085; EC 2.7.10.1]
134080394: platelet-derived growth factor receptor beta-like [K05089; EC 2.7.10.1]
pdgfrb (134095417): (RefSeq) platelet-derived growth factor receptor beta [K05089; EC 2.7.10.1]
fgfr2 (134064080): (RefSeq) fibroblast growth factor receptor 2 isoform X1 [K05093; EC 2.7.10.1]
134080443: fibroblast growth factor receptor homolog 1-like [K05093; EC 2.7.10.1]
fgfr3 (134067233): (RefSeq) fibroblast growth factor receptor 3 isoform X1 [K05094; EC 2.7.10.1]
fgfr4 (134080221): (RefSeq) fibroblast growth factor receptor 4 [K05095; EC 2.7.10.1]
flt1 (134065969): (RefSeq) vascular endothelial growth factor receptor 1 [K05096; EC 2.7.10.1]
kdrl (134068672): (RefSeq) vascular endothelial growth factor receptor kdr-like [K05096; EC 2.7.10.1]
flt4 (134068520): (RefSeq) vascular endothelial growth factor receptor 3 isoform X1 [K05097; EC 2.7.10.1]
kdr (134102045): (RefSeq) vascular endothelial growth factor receptor 2 isoform X1 [K05098; EC 2.7.10.1]
met (134093525): (RefSeq) hepatocyte growth factor receptor isoform X1 [K05099; EC 2.7.10.1]
mst1rb (134092596): (RefSeq) macrophage-stimulating protein receptor [K05100; EC 2.7.10.1]
mst1ra (134093009): (RefSeq) macrophage-stimulating protein receptor isoform X1 [K05100; EC 2.7.10.1]
ntrk3b (134069473): (RefSeq) LOW QUALITY PROTEIN: NT-3 growth factor receptor [K05101; EC 2.7.10.1]
ntrk3a (134093450): (RefSeq) NT-3 growth factor receptor [K05101; EC 2.7.10.1]
ret (134063654): (RefSeq) proto-oncogene tyrosine-protein kinase receptor Ret [K05126; EC 2.7.10.1]
grin1b (134088402): glutamate receptor ionotropic, NMDA 1 [K05208]
grin1a (134101116): glutamate receptor ionotropic, NMDA 1 [K05208]
grin2ab (134061794): glutamate receptor ionotropic, NMDA 2A [K05209]
grin2aa (134075961): glutamate receptor ionotropic, NMDA 2A [K05209]
grin2ba (134075896): glutamate receptor ionotropic, NMDA 2B [K05210]
grin2bb (134077703): glutamate receptor ionotropic, NMDA 2B [K05210]
grin2ca (134070496): glutamate receptor ionotropic, NMDA 2C [K05211]
grin2cb (134075925): glutamate receptor ionotropic, NMDA 2C [K05211]
grin2da (134073136): glutamate receptor ionotropic, NMDA 2D [K05212]
grin2db (134083462): glutamate receptor ionotropic, NMDA 2D [K05212]
grin3a (134101202): glutamate receptor ionotropic, NMDA 3A [K05213]
grin3ba (134098263): glutamate receptor ionotropic, NMDA 3B [K05214]
grin3bb (134102328): glutamate receptor ionotropic, NMDA 3B [K05214]
p2rx2 (134089521): P2X purinoceptor 2 [K05216]
p2rx3b (134066161): P2X purinoceptor 3 [K05217]
p2rx3a (134068615): P2X purinoceptor 3 [K05217]
134070484: P2X purinoceptor 4 [K05218]
p2rx4a (134071280): P2X purinoceptor 4 [K05218]
p2rx4b (134089131): P2X purinoceptor 4 [K05218]
p2rx5 (134080009): P2X purinoceptor 5 [K05219]
p2rx7 (134089627): P2X purinoceptor 7 [K05220]
vegfaa (134082490): vascular endothelial growth factor A [K05448]
vegfab (134097885): vascular endothelial growth factor A [K05448]
vegfd (134070955): vascular endothelial growth factor C/D [K05449]
134080392: vascular endothelial growth factor C/D [K05449]
vegfc (134101139): vascular endothelial growth factor C/D [K05449]
pdgfc (134095782): platelet derived growth factor C/D [K05450]
pdgfd (134099525): platelet derived growth factor C/D [K05450]
gdnfa (134071501): glial cell derived neurotrophic factor [K05452]
gdnfb (134089445): glial cell derived neurotrophic factor [K05452]
hgfb (134094536): hepatocyte growth factor [K05460]
134063994: dopamine receptor D5 [K05840]
134064533: dopamine receptor D5 [K05840]
drd5a (134069032): dopamine receptor D5 [K05840]
drd6b (134070272): dopamine receptor D5 [K05840]
slc8a4b (134059399): solute carrier family 8 (sodium/calcium exchanger) [K05849]
slc8a1b (134063835): solute carrier family 8 (sodium/calcium exchanger) [K05849]
slc8a3 (134068028): solute carrier family 8 (sodium/calcium exchanger) [K05849]
slc8a4a (134079451): solute carrier family 8 (sodium/calcium exchanger) [K05849]
134080159: solute carrier family 8 (sodium/calcium exchanger) [K05849]
slc8a1a (134095541): solute carrier family 8 (sodium/calcium exchanger) [K05849]
slc8a2b (134099875): solute carrier family 8 (sodium/calcium exchanger) [K05849]
atp2b1a (134062624): P-type Ca2+ transporter type 2B [K05850; EC 7.2.2.10]
atp2b3b (134087260): P-type Ca2+ transporter type 2B [K05850; EC 7.2.2.10]
atp2b3a (134087769): P-type Ca2+ transporter type 2B [K05850; EC 7.2.2.10]
atp2b2 (134091968): P-type Ca2+ transporter type 2B [K05850; EC 7.2.2.10]
atp2b4 (134093043): P-type Ca2+ transporter type 2B [K05850; EC 7.2.2.10]
atp2b1b (134094498): P-type Ca2+ transporter type 2B [K05850; EC 7.2.2.10]
pln1 (134097324): phospholamban [K05852]
si:dkey-28b4.8 (134066176): P-type Ca2+ transporter type 2A [K05853; EC 7.2.2.10]
atp2a1 (134070359): P-type Ca2+ transporter type 2A [K05853; EC 7.2.2.10]
atp2a1l (134070717): P-type Ca2+ transporter type 2A [K05853; EC 7.2.2.10]
atp2a3 (134080043): P-type Ca2+ transporter type 2A [K05853; EC 7.2.2.10]
atp2a2a (134089180): P-type Ca2+ transporter type 2A [K05853; EC 7.2.2.10]
atp2a2b (134100560): P-type Ca2+ transporter type 2A [K05853; EC 7.2.2.10]
plcd1a (134065784): phosphatidylinositol phospholipase C, delta [K05857; EC 3.1.4.11]
plcd3b (134069783): phosphatidylinositol phospholipase C, delta [K05857; EC 3.1.4.11]
134070295: phosphatidylinositol phospholipase C, delta [K05857; EC 3.1.4.11]
plcd4a (134071086): phosphatidylinositol phospholipase C, delta [K05857; EC 3.1.4.11]
plcd1b (134072602): phosphatidylinositol phospholipase C, delta [K05857; EC 3.1.4.11]
plcd4b (134078539): phosphatidylinositol phospholipase C, delta [K05857; EC 3.1.4.11]
plcb3 (134059400): phosphatidylinositol phospholipase C, beta [K05858; EC 3.1.4.11]
plcb2 (134067483): phosphatidylinositol phospholipase C, beta [K05858; EC 3.1.4.11]
plcb1 (134067978): phosphatidylinositol phospholipase C, beta [K05858; EC 3.1.4.11]
plcb4a (134068058): phosphatidylinositol phospholipase C, beta [K05858; EC 3.1.4.11]
134097887: phosphatidylinositol phospholipase C, beta [K05858; EC 3.1.4.11]
plcb1l (134098332): phosphatidylinositol phospholipase C, beta [K05858; EC 3.1.4.11]
plcg2 (134094155): phosphatidylinositol phospholipase C, gamma-2 [K05859; EC 3.1.4.11]
134064047: phosphatidylinositol phospholipase C, epsilon [K05860; EC 3.1.4.11]
plce1 (134070702): phosphatidylinositol phospholipase C, epsilon [K05860; EC 3.1.4.11]
134093915: phosphatidylinositol phospholipase C, zeta [K05861; EC 3.1.4.11]
vdac1 (134079906): voltage-dependent anion channel protein 1 [K05862]
slc25a4 (134067935): solute carrier family 25 (mitochondrial adenine nucleotide translocator), member 4/5/6/31 [K05863]
slc25a5 (134068399): solute carrier family 25 (mitochondrial adenine nucleotide translocator), member 4/5/6/31 [K05863]
slc25a6 (134078361): solute carrier family 25 (mitochondrial adenine nucleotide translocator), member 4/5/6/31 [K05863]
tnnc1b (134087255): (RefSeq) troponin C type 1b (slow) [K05865]
tnnc1a (134088282): (RefSeq) troponin C type 1a (slow) [K05865]
134092704: troponin C, slow skeletal and cardiac muscles [K05865]
camk4 (134101464): (RefSeq) calcium/calmodulin-dependent protein kinase type IV isoform X1 [K05869; EC 2.7.11.17]
si:ch73-60h1.1 (134102321): (RefSeq) calcium/calmodulin-dependent protein kinase type IV [K05869; EC 2.7.11.17]
ptk2ba (134067349): (RefSeq) protein-tyrosine kinase 2-beta isoform X1 [K05871; EC 2.7.10.2]
ptk2bb (134097552): (RefSeq) protein tyrosine kinase 2 beta, b [K05871; EC 2.7.10.2]
ppp3r1a (134064130): serine/threonine-protein phosphatase 2B regulatory subunit [K06268]
ppp3r1b (134087138): serine/threonine-protein phosphatase 2B regulatory subunit [K06268]
phka1a (134059748): phosphorylase kinase alpha/beta subunit [K07190]
phka2 (134071698): phosphorylase kinase alpha/beta subunit [K07190]
phkb (134096015): phosphorylase kinase alpha/beta subunit [K07190]
134099610: adenylate cyclase 1 [K08041; EC 4.6.1.1]
adcy1a (134101615): adenylate cyclase 1 [K08041; EC 4.6.1.1]
adcy2b (134072813): adenylate cyclase 2 [K08042; EC 4.6.1.1]
adcy2a (134082265): adenylate cyclase 2 [K08042; EC 4.6.1.1]
adcy3a (134082473): adenylate cyclase 3 [K08043; EC 4.6.1.1]
134098509: adenylate cyclase 3 [K08043; EC 4.6.1.1]
adcy7 (134096116): adenylate cyclase 7 [K08047; EC 4.6.1.1]
si:ch211-132f19.7 (134067052): adenylate cyclase 8 [K08048; EC 4.6.1.1]
si:dkey-206f10.1 (134097467): adenylate cyclase 8 [K08048; EC 4.6.1.1]
adcy8 (134100006): adenylate cyclase 8 [K08048; EC 4.6.1.1]
tgfa (134092227): transforming growth factor, alpha [K08774]
camk1da (134062307): (RefSeq) calcium/calmodulin-dependent protein kinase type 1D [K08794; EC 2.7.11.17]
camk1gb (134088289): (RefSeq) calcium/calmodulin-dependent protein kinase IGb isoform X1 [K08794; EC 2.7.11.17]
camk1a (134091901): (RefSeq) calcium/calmodulin-dependent protein kinase type 1 [K08794; EC 2.7.11.17]
camk1b (134092787): (RefSeq) calcium/calmodulin-dependent protein kinase type 1 isoform X1 [K08794; EC 2.7.11.17]
camk1ga (134092939): (RefSeq) calcium/calmodulin-dependent protein kinase IGa [K08794; EC 2.7.11.17]
camk1db (134094453): (RefSeq) calcium/calmodulin-dependent protein kinase 1Db isoform X1 [K08794; EC 2.7.11.17]
ppifa (134064223): peptidyl-prolyl isomerase F (cyclophilin D) [K09565; EC 5.2.1.8]
ppifb (134070701): peptidyl-prolyl isomerase F (cyclophilin D) [K09565; EC 5.2.1.8]
134087241: troponin C, skeletal muscle [K12042]
134087242: troponin C, skeletal muscle-like [K12042]
nos1 (134089503): nitric-oxide synthase, brain [K13240; EC 1.14.13.39]
pde1cb (134060741): calcium/calmodulin-dependent 3',5'-cyclic nucleotide phosphodiesterase [K13755; EC 3.1.4.17]
pde1ca (134065827): calcium/calmodulin-dependent 3',5'-cyclic nucleotide phosphodiesterase [K13755; EC 3.1.4.17]
pde1a (134078334): calcium/calmodulin-dependent 3',5'-cyclic nucleotide phosphodiesterase [K13755; EC 3.1.4.17]
vdac2 (134063519): voltage-dependent anion channel protein 2 [K15040]
134069556: voltage-dependent anion channel protein 2 [K15040]
zgc:56235 (134071446): voltage-dependent anion channel protein 3 [K15041]
vdac3 (134088778): voltage-dependent anion channel protein 3 [K15041]
orai1a (134089096): calcium release-activated calcium channel protein 1 [K16056]
orai1b (134100735): calcium release-activated calcium channel protein 1 [K16056]
orai2 (134079965): calcium release-activated calcium channel protein 2 [K16057]
stim1a (134099551): stromal interaction molecule 1 [K16059]
tpcn1 (134080739): two pore calcium channel protein 1 [K16896]
nfatc2a (134087520): nuclear factor of activated T-cells, cytoplasmic 2 [K17332]
134091838: nuclear factor of activated T-cells, cytoplasmic 2 [K17332]
nfatc3b (134093577): nuclear factor of activated T-cells, cytoplasmic 3 [K17333]
nfatc3a (134095358): nuclear factor of activated T-cells, cytoplasmic 3 [K17333]
nfatc4 (134075101): nuclear factor of activated T-cells, cytoplasmic 4 [K17334]
pdgfba (134095056): platelet-derived growth factor subunit B [K17386]
stim2a (134064644): stromal interaction molecule 2 [K18196]
fgf1a (134068688): fibroblast growth factor 1 [K18496]
134079605: fibroblast growth factor 1 [K18496]
fgf2 (134068719): fibroblast growth factor 2 [K18497]
134077170: protein kinase C beta type isoform X1 [K19662; EC 2.7.11.13]
134080754: protein kinase C beta type-like isoform X1 [K19662; EC 2.7.11.13]
prkcg (134083461): (RefSeq) LOW QUALITY PROTEIN: protein kinase C alpha type [K19663; EC 2.7.11.13]
fgf21 (134075872): fibroblast growth factor 21 [K22429]
fgf19 (134096142): fibroblast growth factor 19 [K22603]
134099359: sarcolipin [K22642]
mst1 (134092999): hepatocyte growth factor-like protein [K23441]
134071229: calsequestrin 2 [K23445]
casq2 (134078702): calsequestrin 2 [K23445]
casq1b (134060094): calsequestrin 1 [K23468]
casq1a (134075120): calsequestrin 1 [K23468]
